Glycerol degradation via glycerol kinase pathway in Leadbettera azotonutricia ZAS-9

Class: Polyol metabolism. Proteins placed by automatic annotation (unreviewed entries).

Sub-pathway: sn-glycerol 3-phosphate from glycerol
Step 1 of 1: glycerol kinase (EC 2.7.1.30). Genes: glpK (TREAZ_3205, F5Y9R4)
  glycerol + ATP = sn-glycerol 3-phosphate + ADP + H(+) [RHEA:21644]
